Organism: Bos taurus
EC: 2.3.1.16
Copies in the complex: 4

Function
Abolishes BNIP3-mediated apoptosis and mitochondrial damage.

Reactions catalysed
Tetradecanoyl-CoA  + Acetyl-CoA <=> 3-Oxohexadecanoyl-CoA + Coenzyme A
Lauroyl-CoA + Acetyl-CoA => 3-Oxotetradecanoyl-CoA + Coenzyme A
Decanoyl-CoA + Acetyl-CoA => 3-Oxododecanoyl-CoA + Coenzyme A
Octanoyl-CoA + Acetyl-CoA <=> 3-Oxodecanoyl-CoA + Coenzyme A
Acetyl-CoA + Hexanoyl-CoA <=> 3-Oxooctanoyl-CoA + Coenzyme A
Acetyl-CoA + Butyryl-CoA => 3-Oxohexanoyl-CoA + Coenzyme A

Enzyme or complex: Acetyl-CoA acyltransferase (3-ketoacyl-CoA thiolase, mitochondrial, ACAA2, UniProt B4X9P2)